Pyridoxal 5'-phosphate salvage in Leptospira bandrabouensis

Class: Cofactor metabolism. Proteins placed by automatic annotation (unreviewed entries).

Sub-pathway: pyridoxal 5'-phosphate from pyridoxine 5'-phosphate
Step 1 of 1: pyridoxal 5'-phosphate synthase (EC 1.4.3.5). Genes: pdxH (EHR08_16015, A0A6H3NQV1)
  pyridoxine 5'-phosphate + O2 = pyridoxal 5'-phosphate + H2O2 [RHEA:15149]
  pyridoxamine 5'-phosphate + O2 + H2O = pyridoxal 5'-phosphate + H2O2 + NH4(+) [RHEA:15817]
